Pathway: MAPK signaling pathway - plant - Vitis vinifera (wine grape)
KEGG pathway vvi04016
Organism: Vitis vinifera (wine grape) (Eukaryotes > Plants > Eudicots > Grape family)
Genes are placed on KEGG's reference pathway by orthology. The organism may not use every step.
Class: Environmental Information Processing > Signal transduction

Mitogen-activated protein kinase (MAPK) cascades, the evolutionarily conserved signaling modules in all eukaryotes, serve in transducing extracellular signals to the nucleus or cytoplasm for appropriate cellular responses, including cell division, differentiation, programmed cell death, and adaption to various stresses. In plant, several cascades are triggered by different biotic and abiotic stress stimuli such as pathogen infection, wounding, low temperature, drought, osmotic shock, high salinity, and reactive oxygen species. MAPK pathways also play pivotal roles in processes such as hormonal and developmental signaling. Multiple functional pathways initiated from distinct receptors often share the same kinase components while maintaining their signaling specificity. In contrast to those of animals and fungi, all the plant MAPK genes that have been reported belong to extracellular signal-regulated kinase (ERK) subfamily.

Interactions and regulation (reference wiring, genes placed by orthology):
* Key: -> activation, -| inhibition, => induced expression, =| repressed expression, --- binding, -+- dissociation, ..> indirect effect, -/- lost interaction, ... state change.
* the complex of FLS2 group (FLS2, 100241966 [FLS2], 100246367 [FLS2], 100256005 [FLS2], 100256042 [FLS2], 100267662 [FLS2], 104880527 [FLS2], 132254557 [FLS2]) + 100243623 [BAK1] group (100243623 [BAK1], 100253855 [BAK1], 100266543 [BAK1], 104880950 [BAK1]) -> 100241228 [MEKK1]/100264291 [MEKK1] (indirect effect)
* 100241228 [MEKK1]/100264291 [MEKK1] -> 100247508 [MKK2] (phosphorylation)
* 100247508 [MKK2] -> 100260441 [MPK4]/100852927 [MPK4] (phosphorylation)
* 100260441 [MPK4]/100852927 [MPK4] -> 100854780 [MKS1]/104879182 [MKS1] (phosphorylation)
* 100854780 [MKS1]/104879182 [MKS1] -> 100243352 [WRKY33]/109123048 [WRKY33]
* the complex of 100241228 [MEKK1]/100264291 [MEKK1] + FLS2 group + 100243623 [BAK1] group -> 100241228 [MEKK1]/100264291 [MEKK1] (indirect effect)
* 100258699 [MKK4_5] -> 100241228 [MEKK1]/100264291 [MEKK1]; 100263976 [MPK3]/100242320 [MPK6] (phosphorylation)
* 100263976 [MPK3]/100242320 [MPK6] -> 100241011 [VIP1]; 100261943 [ACS1_2_6]/100263876 [ACS1_2_6] (phosphorylation)
* 100263976 [MPK3]/100242320 [MPK6] -> 100256849 [WRKY22]/104882213 [WRKY22]/100251862 [WRKY29] (indirect effect)
* 100241011 [VIP1] => PR-1 group (PR-1, PR1, 100232880 [PR1], 100242451 [PR1], 100242852 [PR1], 100247990 [PR1], 100249795 [PR1], 100251550 [PR1], 100251560 [PR1], 100253281 [PR1], 100256689 [PR1], 100258405 [PR1], 100263556 [PR1], 100265128 [PR1], 100265141 [PR1], 104878449 [PR1])
* 132254073 [OXI1] -> 100242823 [ndk]/100248058 [ndk]/100258184 [ndk]; 100263976 [MPK3]/100242320 [MPK6]; MAP3K/100254531 [ANP1] (indirect effect)
* MAP3K/100254531 [ANP1] -> 100258699 [MKK4_5] (phosphorylation)
* 100242823 [ndk]/100248058 [ndk]/100258184 [ndk] -> 100263976 [MPK3]/100242320 [MPK6] (phosphorylation)
* 100250722 [TMEM222]/100259075 [TMEM222] -> ETR1 group (ETR1, 100241730 [ETR], 100249603 [ETR], 100254638 [ETR], 100267285 [ETR])
* ETR1 group -> 100240856 [CTR1]/100264370 [CTR1]
* 100240856 [CTR1]/100264370 [CTR1] -| 100256742 [EIN2] (indirect effect)
* 100240856 [CTR1]/100264370 [CTR1] -| 100254418 [MKK9] (phosphorylation)
* 100254418 [MKK9] -> 100263976 [MPK3]/100242320 [MPK6] (phosphorylation)
* 100263976 [MPK3]/100242320 [MPK6] -> 100245518 [EIN3] group (100245518 [EIN3], 100248434 [EIN3], 100250496 [EIN3], 100256432 [EIN3]) (phosphorylation)
* 100245518 [EIN3] group => 100241302 [ERF1] group (100241302 [ERF1], 100242942 [ERF1], 100246426 [ERF1], 100260028 [ERF1], 100261423 [ERF1], 100265232 [ERF1], 104877303 [ERF1])
* 100241302 [ERF1] group => chit1a group (chit1a, CHI1B, 100255900 [CHIB], 100266184 [CHIB])
* 100257776 [MKK3] -> 100254083 [MPK1_2]/100242068 [MPK7_14] (phosphorylation)
* 100254083 [MPK1_2]/100242068 [MPK7_14] => PR-1 group (indirect effect)
* 100257776 [MKK3] -> 100242320 [MPK6] (phosphorylation)
* 100242320 [MPK6] -| 100250607 [MYC2]/100262545 [MYC2] (phosphorylation)
* 100250607 [MYC2]/100262545 [MYC2] =| chit1a group
* 100253751 [XRN4] -| 100249270 [EBF1_2]/100267990 [EBF1_2] (indirect effect)
* 100249270 [EBF1_2]/100267990 [EBF1_2] -| 100245518 [EIN3] group (ubiquitination)
* 100242938 [PYL] group (100242938 [PYL], 100243084 [PYL], 100251890 [PYL], 100256965 [PYL], 100267073 [PYL], 100267793 [PYL], 100852686 [PYL], 104878981 [PYL], 132253918 [PYL]) -| 100241034 [PP2C] group (100241034 [PP2C], 100241147 [PP2C], 100242262 [PP2C], 100242943 [PP2C], 100243875 [PP2C], 100247958 [PP2C], 100251367 [PP2C], 100255251 [PP2C], 100258395 [PP2C], 100261766 [PP2C], 100267287 [PP2C], 100267957 [PP2C], 109121390 [PP2C])
* 100241034 [PP2C] group -| 100232851 [SNRK2] group (100232851 [SNRK2], 100240941 [SNRK2], 100243594 [SNRK2], 100245171 [SNRK2], 100249013 [SNRK2], 100259302 [SNRK2], 100260262 [SNRK2]) (dephosphorylation)
* 100232851 [SNRK2] group -> 100243768 [MAPKKK17_18] group (100243768 [MAPKKK17_18], 100248217 [MAPKKK17_18], 100262461 [MAPKKK17_18], 100853501 [MAPKKK17_18]) (indirect effect)
* 100243768 [MAPKKK17_18] group -> 100257776 [MKK3]
* 100247508 [MKK2] -> 100260441 [MPK4]/100852927 [MPK4]/100242320 [MPK6] (phosphorylation)
* 100252158 [RBOH] group (100252158 [RBOH], 100257489 [RBOH], 100261299 [RBOH], 100262101 [RBOH], 100262614 [RBOH], 100266386 [RBOH]) => 132254073 [OXI1] (indirect effect)
* 100265926 [EPF1_2]/100854851 [EPF1_2]/104880875 [EPF1_2] -> 100256609 [ER]/100259283 [ER]
* 100256609 [ER]/100259283 [ER] -> 100242348 [YDA]/100263296 [YDA]
* 100242348 [YDA]/100263296 [YDA] -> 100258699 [MKK4_5] (phosphorylation)
* 100263976 [MPK3]/100242320 [MPK6] -| 100262241 [SPCH] (phosphorylation)

Genes:
* 100241966: probable LRR receptor-like serine/threonine-protein kinase At3g47570 isoform X1 [K13420; EC 2.7.11.1]
* 100246367: probable LRR receptor-like serine/threonine-protein kinase At3g47570 [K13420; EC 2.7.11.1]
* FLS2 (100253808): LRR receptor-like serine/threonine-protein kinase FLS2 precursor [K13420; EC 2.7.11.1]
* 100256005: LRR receptor-like serine/threonine-protein kinase GSO1 [K13420; EC 2.7.11.1]
* 100256042: probable LRR receptor-like serine/threonine-protein kinase At3g47570 [K13420; EC 2.7.11.1]
* 100267662: putative receptor-like protein kinase At3g47110 [K13420; EC 2.7.11.1]
* 104880527: probable LRR receptor-like serine/threonine-protein kinase At3g47570 [K13420; EC 2.7.11.1]
* 132254557: probable LRR receptor-like serine/threonine-protein kinase At3g47570 [K13420; EC 2.7.11.1]
* 100243623: BRASSINOSTEROID INSENSITIVE 1-associated receptor kinase 1 isoform X3 [K13416; EC 2.7.10.1, 2.7.11.1]
* 100253855: BRASSINOSTEROID INSENSITIVE 1-associated receptor kinase 1 [K13416; EC 2.7.10.1, 2.7.11.1]
* 100266543: BRASSINOSTEROID INSENSITIVE 1-associated receptor kinase 1 isoform X1 [K13416; EC 2.7.10.1, 2.7.11.1]
* 104880950: BRASSINOSTEROID INSENSITIVE 1-associated receptor kinase 1 isoform X4 [K13416; EC 2.7.10.1, 2.7.11.1]
* 100241228: mitogen-activated protein kinase kinase kinase 1 [K13414; EC 2.7.11.25]
* 100264291: mitogen-activated protein kinase kinase kinase 1 [K13414; EC 2.7.11.25]
* 100247508: mitogen-activated protein kinase kinase 2 [K20603; EC 2.7.12.2]
* 100260441: mitogen-activated protein kinase homolog MMK2 isoform X1 [K20600; EC 2.7.11.24]
* 100852927: mitogen-activated protein kinase homolog MMK2 [K20600; EC 2.7.11.24]
* 100854780: protein MKS1 [K20725]
* 104879182: protein MKS1 [K20725]
* 100243352: WRKY transcription factor WRKY24 [K13424]
* 109123048: probable WRKY transcription factor 26 [K13424]
* 100258699: mitogen-activated protein kinase kinase 5 [K13413; EC 2.7.12.2]
* 100263976: mitogen-activated protein kinase 3 [K20536; EC 2.7.11.24]
* 100242320: mitogen-activated protein kinase homolog MMK1 [K14512; EC 2.7.11.24]
* 100241011: transcription factor VIP1 isoform X1 [K20557]
* 100232880: basic form of pathogenesis-related protein 1 [K13449]
* 100242451: basic form of pathogenesis-related protein 1 [K13449]
* 100242852: pathogenesis-related leaf protein 6 [K13449]
* PR-1 (100246419): basic form of pathogenesis-related protein 1 [K13449]
* 100247990: basic form of pathogenesis-related protein 1 [K13449]
* 100249795: basic form of pathogenesis-related protein 1 [K13449]
* 100251550: pathogenesis-related leaf protein 4 [K13449]
* 100251560: basic form of pathogenesis-related protein 1 [K13449]
* 100253281: pathogenesis-related leaf protein 6 [K13449]
* 100256689: basic form of pathogenesis-related protein 1 [K13449]
* 100258405: basic form of pathogenesis-related protein 1 [K13449]
* PR1 (100258414): pathogenesis-related protein precursor [K13449]
* 100263556: basic form of pathogenesis-related protein 1 [K13449]
* 100265128: pathogenesis-related protein PRB1-2 [K13449]
* 100265141: basic form of pathogenesis-related protein 1 [K13449]
* 104878449: pathogenesis-related protein PRB1-3-like [K13449]
* 100256849: WRKY transcription factor 22 [K13425]
* 104882213: WRKY transcription factor 22 [K13425]
* 100251862: WRKY transcription factor 22 isoform X1 [K13426]
* 100261943: 1-aminocyclopropane-1-carboxylate synthase 1 [K20772; EC 4.4.1.14]
* 100263876: 1-aminocyclopropane-1-carboxylate synthase [K20772; EC 4.4.1.14]
* 132254073: serine/threonine-protein kinase OXI1-like [K20714; EC 2.7.11.1]
* 100242823: nucleoside diphosphate kinase 2, chloroplastic [K00940; EC 2.7.4.6]
* 100248058: probable nucleoside diphosphate kinase 5 [K00940; EC 2.7.4.6]
* 100258184: nucleoside diphosphate kinase B [K00940; EC 2.7.4.6]
* MAP3K (100232947): mitogen-activated protein kinase kinase kinase [K20606; EC 2.7.11.25]
* 100254531: mitogen-activated protein kinase kinase kinase NPK1 isoform X1 [K20606; EC 2.7.11.25]
* 100257776: mitogen-activated protein kinase kinase 3 isoform X1 [K20607; EC 2.7.12.2]
* 100254083: mitogen-activated protein kinase homolog NTF3 [K20535; EC 2.7.11.24]
* 100242068: mitogen-activated protein kinase 7 [K20537; EC 2.7.11.24]
* ETR1 (100232863): ethylene receptor-like [K14509; EC 2.7.13.-]
* 100241730: probable ethylene response sensor 1 [K14509; EC 2.7.13.-]
* 100249603: protein EIN4 [K14509; EC 2.7.13.-]
* 100254638: ethylene receptor 2 [K14509; EC 2.7.13.-]
* 100267285: ethylene receptor 2 [K14509; EC 2.7.13.-]
* 100240856: serine/threonine-protein kinase CTR1 isoform X1 [K14510; EC 2.7.11.1]
* 100264370: serine/threonine-protein kinase CTR1 [K14510; EC 2.7.11.1]
* 100250722: protein REVERSION-TO-ETHYLENE SENSITIVITY1 isoform X2 [K20726]
* 100259075: protein RTE1-HOMOLOG [K20726]
* 100242756: probable copper-transporting ATPase HMA5 [K17686; EC 7.2.2.8]
* 100257685: copper-transporting ATPase PAA1, chloroplastic [K17686; EC 7.2.2.8]
* 100259857: probable copper-transporting ATPase HMA5 [K17686; EC 7.2.2.8]
* 100264462: copper-transporting ATPase PAA2, chloroplastic [K17686; EC 7.2.2.8]
* 100265045: probable copper-transporting ATPase HMA5 isoform X1 [K17686; EC 7.2.2.8]
* 100265637: copper-transporting ATPase HMA4 [K17686; EC 7.2.2.8]
* 100266338: copper-transporting ATPase RAN1 [K17686; EC 7.2.2.8]
* 132253927: copper-transporting ATPase HMA4-like [K17686; EC 7.2.2.8]
* 100254418: mitogen-activated protein kinase kinase 9 [K20604; EC 2.7.12.2]
* 100245518: putative ETHYLENE INSENSITIVE 3-like 4 protein [K14514]
* 100248434: ETHYLENE INSENSITIVE 3-like 3 protein isoform X1 [K14514]
* 100250496: ETHYLENE INSENSITIVE 3-like 1 protein [K14514]
* 100256432: protein ETHYLENE INSENSITIVE 3 [K14514]
* 100256742: ethylene-insensitive protein 2.2 [K14513]
* 100249270: EIN3-binding F-box protein 1 [K14515]
* 100267990: EIN3-binding F-box protein 1 [K14515]
* 100253751: 5'-3' exoribonuclease 4 [K20553; EC 3.1.13.-]
* 100241302: ethylene-response factor C3 [K14516]
* 100242942: ethylene-response factor C3-like [K14516]
* 100246426: ethylene-response factor C3 [K14516]
* 100260028: ethylene-response factor C3 [K14516]
* 100261423: ethylene-response factor C3 [K14516]
* 100265232: ethylene-response factor C3-like [K14516]
* 104877303: ethylene-response factor C3 [K14516]
* chit1a (100232985): basic endochitinase precursor [K20547; EC 3.2.1.14]
* CHI1B (100233089): class I extracellular chitinase precursor [K20547; EC 3.2.1.14]
* 100255900: endochitinase [K20547; EC 3.2.1.14]
* 100266184: LOW QUALITY PROTEIN: basic endochitinase [K20547; EC 3.2.1.14]
* 100250607: transcription factor MYC2 [K13422]
* 100262545: transcription factor MYC2 [K13422]
* 100242938: abscisic acid receptor PYL11 [K14496]
* 100243084: abscisic acid receptor PYL9 [K14496]
* 100251890: abscisic acid receptor PYL8 [K14496]
* 100256965: abscisic acid receptor PYL4 [K14496]
* 100267073: abscisic acid receptor PYL4 [K14496]
* 100267793: abscisic acid receptor PYR1 [K14496]
* 100852686: abscisic acid receptor PYL8 [K14496]
* 104878981: abscisic acid receptor PYL2 [K14496]
* 132253918: abscisic acid receptor PYL5-like [K14496]
* 100241034: probable protein phosphatase 2C 8 [K14497; EC 3.1.3.16]
* 100241147: protein phosphatase 2C 16 [K14497; EC 3.1.3.16]
* 100242262: protein phosphatase 2C 53 [K14497; EC 3.1.3.16]
* 100242943: probable protein phosphatase 2C 75 [K14497; EC 3.1.3.16]
* 100243875: histidine-containing phosphotransfer protein 4 [K14497; EC 3.1.3.16]
* 100247958: protein phosphatase 2C 37 [K14497; EC 3.1.3.16]
* 100251367: protein phosphatase 2C 51 isoform X1 [K14497; EC 3.1.3.16]
* 100255251: probable protein phosphatase 2C 24 [K14497; EC 3.1.3.16]
* 100258395: probable protein phosphatase 2C 6 [K14497; EC 3.1.3.16]
* 100261766: probable protein phosphatase 2C 6 [K14497; EC 3.1.3.16]
* 100267287: protein phosphatase 2C 51 [K14497; EC 3.1.3.16]
* 100267957: protein phosphatase 2C 77 isoform X2 [K14497; EC 3.1.3.16]
* 109121390: probable protein phosphatase 2C 68 isoform X2 [K14497; EC 3.1.3.16]
* 100232851: serine/threonine-protein kinase SAPK2 [K14498; EC 2.7.11.1]
* 100240941: serine/threonine-protein kinase SRK2I [K14498; EC 2.7.11.1]
* 100243594: serine/threonine-protein kinase SAPK3 [K14498; EC 2.7.11.1]
* 100245171: serine/threonine-protein kinase SAPK10 isoform X1 [K14498; EC 2.7.11.1]
* 100249013: serine/threonine-protein kinase SRK2A [K14498; EC 2.7.11.1]
* 100259302: serine/threonine-protein kinase SRK2A [K14498; EC 2.7.11.1]
* 100260262: serine/threonine-protein kinase SAPK2 isoform X2 [K14498; EC 2.7.11.1]
* 100243768: mitogen-activated protein kinase kinase kinase NPK1 [K20716]
* 100248217: mitogen-activated protein kinase kinase kinase 18 [K20716]
* 100262461: mitogen-activated protein kinase kinase kinase 18 [K20716]
* 100853501: mitogen-activated protein kinase kinase kinase 18-like [K20716]
* GCAT (100232861): catalase [K03781; EC 1.11.1.6]
* 100244516: catalase isozyme 1 isoform X2 [K03781; EC 1.11.1.6]
* 100232908: calmodulin [K02183]
* 100249271: probable calcium-binding protein CML46 [K02183]
* 100249330: calmodulin-like protein 8 [K02183]
* 100253434: calcium-binding protein CP1 [K02183]
* 100255097: calcium-binding protein CP1 [K02183]
* 100260795: calmodulin [K02183]
* 100261610: calmodulin-7 isoform X2 [K02183]
* 100263658: calcium-binding protein CP1 [K02183]
* 100252158: respiratory burst oxidase homolog protein C [K13447; EC 1.6.3.-, 1.11.1.-]
* 100257489: respiratory burst oxidase homolog protein D [K13447; EC 1.6.3.-, 1.11.1.-]
* 100261299: respiratory burst oxidase homolog protein B [K13447; EC 1.6.3.-, 1.11.1.-]
* 100262101: respiratory burst oxidase homolog protein A [K13447; EC 1.6.3.-, 1.11.1.-]
* 100262614: respiratory burst oxidase homolog protein D [K13447; EC 1.6.3.-, 1.11.1.-]
* 100266386: respiratory burst oxidase homolog protein E isoform X1 [K13447; EC 1.6.3.-, 1.11.1.-]
* 100265926: protein EPIDERMAL PATTERNING FACTOR 1 [K20729]
* 100854851: protein EPIDERMAL PATTERNING FACTOR 2 [K20729]
* 104880875: protein EPIDERMAL PATTERNING FACTOR 1 [K20729]
* 100256609: LRR receptor-like serine/threonine-protein kinase ERL2 [K20718; EC 2.7.11.1]
* 100259283: LRR receptor-like serine/threonine-protein kinase ERECTA [K20718; EC 2.7.11.1]
* 100242348: mitogen-activated protein kinase kinase kinase YODA isoform X2 [K20717; EC 2.7.11.25]
* 100263296: mitogen-activated protein kinase kinase kinase YODA [K20717; EC 2.7.11.25]
* 100262241: transcription factor SPEECHLESS [K20558]
